Pathway: Steroid degradation - Microbacterium proteolyticum
KEGG pathway mprl00984
Organism: Microbacterium proteolyticum (Prokaryotes > Bacteria > Actinomycetota > Microbacterium)
Projected from a reference pathway through KEGG orthologs, so not all of it need apply to this organism.
Only part of this genome's gene assignments is listed here.
Class: Metabolism > Xenobiotics biodegradation and metabolism

Reactions:
- 3-[(3aS,4S,5R,7aS)-5-Hydroxy-7a-methyl-1-oxooctahydro-1H-inden-4-yl]-3-oxopropanoyl-CoA => Acetyl-CoA + (3aS,4S,5R,7aS)-5-Hydroxy-7a-methyl-1-oxooctahydro-1H-indene-4-carboxyl-CoA. 3-[(3aS,4S,5R,7aS)-5-Hydroxy-7a-methyl-1-oxooctahydro-1H-inden-4-yl]-3-oxopropanoyl-CoA + CoA <=> (3aS,4S,5R,7aS)-5-Hydroxy-7a-methyl-1-oxooctahydro-1H-indene-4-carboxyl-CoA + Acetyl-CoA (R13479, EC 2.3.1.16). Catalysed by acetyl-CoA acyltransferase: AB0870_07865.
- 9-Carboxy-6-methyl-3,7-dioxononanoyl-CoA => Acetyl-CoA + 7-Carboxy-4-methyl-5-oxoheptanoyl-CoA. 9-Carboxy-6-methyl-3,7-dioxononanoyl-CoA + CoA <=> 7-Carboxy-4-methyl-5-oxoheptanoyl-CoA + Acetyl-CoA (R13483, EC 2.3.1.16). Catalysed by acetyl-CoA acyltransferase: AB0870_07865.
- 3,24-Dioxocholest-4-en-26-oyl-CoA => Propanoyl-CoA + 3-Oxochol-4-en-24-oyl-CoA. 3,24-Dioxocholest-4-en-26-oyl-CoA + CoA <=> 3-Oxochol-4-en-24-oyl-CoA + Propanoyl-CoA (R13467, EC 2.3.1.16). Catalysed by acetyl-CoA acyltransferase: AB0870_07865.
- 3,22-Dioxochol-4-en-24-oyl-CoA => Acetyl-CoA + 3-Oxopregnene-20-carboxyl-CoA. 3,22-Dioxochol-4-en-24-oyl-CoA + CoA <=> 3-Oxopregnene-20-carboxyl-CoA + Acetyl-CoA (R13471, EC 2.3.1.16). Catalysed by acetyl-CoA acyltransferase: AB0870_07865.
